Membrane Lipid Metabolism in Kribbella flavida DSM 17836
Subsystem of EMBL GEMs Kribbella flavida DSM 17836, a genome-scale metabolic model of Kribbella flavida DSM 17836. It holds 51 reactions and 24 genes.
The model file names no subsystems; reactions are grouped by the subsystem or pathway that their identifiers have in BiGG, VMH, KEGG or MetaCyc, so a group may be only a fragment of its pathway.

- Butanoyl-CoA + FAD <=> Crotonoyl-CoA + FADH2 in the cytosol. Acyl-CoA dehydrogenase (butanoyl-CoA) (EC 1.3.99.3), encoded by WP_012919109.1 or WP_012921725.1 or WP_012922130.1 or WP_012922964.1 or WP_012924376.1.
- (S)-3-Hydroxybutanoyl-CoA <=> Crotonoyl-CoA + H2O in the cytosol. 3-hydroxyacyl-CoA dehydratase (3-hydroxybutanoyl-CoA) (EC 4.2.1.55), encoded by WP_012920921.1 or WP_012921731.1 or WP_012922499.1 or WP_012923068.1 or WP_085956254.1.
- FAD + Hexanoyl-CoA (n-C6:0CoA) <=> FADH2 + Trans-Hex-2-enoyl-CoA in the cytosol. Acyl-CoA dehydrogenase (hexanoyl-CoA) (EC 1.3.99.3), encoded by WP_012919109.1 or WP_012921725.1 or WP_012922130.1 or WP_012922964.1 or WP_012924376.1.
- (S)-3-Hydroxyhexanoyl-CoA <=> H2O + Trans-Hex-2-enoyl-CoA in the cytosol. 3-hydroxyacyl-CoA dehydratase (3-hydroxyhexanoyl-CoA) (EC 4.2.1.74), encoded by WP_012920921.1 or WP_012921731.1 or WP_012922499.1 or WP_012923068.1 or WP_085956254.1.
- FAD + Octanoyl-CoA (n-C8:0CoA) <=> FADH2 + Trans-Oct-2-enoyl-CoA in the cytosol. Acyl-CoA dehydrogenase (octanoyl-CoA) (EC 1.3.99.3), encoded by WP_012919109.1 or WP_012921725.1 or WP_012922130.1 or WP_012922964.1 or WP_012924376.1.
- (S)-3-Hydroxyoctanoyl-CoA <=> H2O + Trans-Oct-2-enoyl-CoA in the cytosol. 3-hydroxyacyl-CoA dehydratase (3-hydroxyoctanoyl-CoA) (EC 4.2.1.74), encoded by WP_012920921.1 or WP_012921731.1 or WP_012922499.1 or WP_012923068.1 or WP_085956254.1.
- Dodecanoyl-CoA (n-C12:0CoA) + FAD => Trans-Dodec-2-enoyl-CoA + FADH2 in the cytosol. Acyl-CoA dehydrogenase (dodecanoyl-CoA) (EC 1.3.99.3), encoded by WP_012919109.1 or WP_012921725.1 or WP_012922130.1 or WP_012922964.1 or WP_012924376.1.
- (S)-3-Hydroxydodecanoyl-CoA <=> Trans-Dodec-2-enoyl-CoA + H2O in the cytosol. 3-hydroxyacyl-CoA dehydratase (3-hydroxydodecanoyl-CoA) (EC 4.2.1.74), encoded by WP_012920921.1 or WP_012921731.1 or WP_012922499.1 or WP_012923068.1 or WP_085956254.1.
- FAD + Tetradecanoyl-CoA (n-C14:0CoA) <=> FADH2 + Trans-Tetradec-2-enoyl-CoA in the cytosol. Acyl-CoA dehydrogenase (tetradecanoyl-CoA) (EC 1.3.99.3), encoded by WP_012919109.1 or WP_012921725.1 or WP_012922130.1 or WP_012922964.1 or WP_012924376.1.
- Tetradecenoyl-CoA (n-C14:1CoA) <=> Trans-Tetradec-2-enoyl-CoA in the cytosol. 3-cis-2-trans-enoyl-CoA isomerase (EC 5.3.3.8), encoded by WP_012920921.1 or WP_012921731.1 or WP_012922499.1 or WP_012923068.1 or WP_085956254.1.
- (S)-3-Hydroxytetradecanoyl-CoA <=> H2O + Trans-Tetradec-2-enoyl-CoA in the cytosol. 3-hydroxyacyl-CoA dehydratase (3-hydroxytetradecanoyl-CoA) (EC 4.2.1.74), encoded by WP_012920921.1 or WP_012921731.1 or WP_012922499.1 or WP_012923068.1 or WP_085956254.1.
- FAD + Stearoyl-CoA (n-C18:0CoA) <=> FADH2 + Trans-Octadec-2-enoyl-CoA in the cytosol. Acyl-CoA dehydrogenase (octadecanoyl-CoA), encoded by WP_012919109.1 or WP_012921725.1 or WP_012922130.1 or WP_012922964.1 or WP_012924376.1.
- Octadecenoyl-CoA (n-C18:1CoA) <=> Trans-Octadec-2-enoyl-CoA in the cytosol. 3-cis-2-trans-enoyl-CoA isomerase (EC 5.3.3.8), encoded by WP_012920921.1 or WP_012921731.1 or WP_012922499.1 or WP_012923068.1 or WP_085956254.1.
- (S)-3-Hydroxyoctadecanoyl-CoA <=> H2O + Trans-Octadec-2-enoyl-CoA in the cytosol. 3-hydroxyacyl-CoA dehydratase (3-hydroxyoctadecanoyl-CoA) (EC 4.2.1.134), encoded by WP_012920921.1 or WP_012921731.1 or WP_012922499.1 or WP_012923068.1 or WP_085956254.1.
- Hexadecenoyl-CoA (n-C16:1CoA) <=> Trans-Hexadec-2-enoyl-CoA in the cytosol. 3-cis-2-trans-enoyl-CoA isomerase (EC 5.3.3.8), encoded by WP_012920921.1 or WP_012921731.1 or WP_012922499.1 or WP_012923068.1 or WP_085956254.1.
- FAD + Palmitoyl-CoA (n-C16:0CoA) <=> FADH2 + Trans-Hexadec-2-enoyl-CoA in the cytosol. Acyl-CoA dehydrogenase (hexadecanoyl-CoA) (EC 1.3.99.3), encoded by WP_012919109.1 or WP_012921725.1 or WP_012922130.1 or WP_012922964.1 or WP_012924376.1.
- (S)-3-Hydroxyhexadecanoyl-CoA <=> H2O + Trans-Hexadec-2-enoyl-CoA in the cytosol. 3-hydroxyacyl-CoA dehydratase (3-hydroxyhexadecanoyl-CoA) (EC 4.2.1.74), encoded by WP_012920921.1 or WP_012921731.1 or WP_012922499.1 or WP_012923068.1 or WP_085956254.1.
- 2 Acetyl-CoA <=> Acetoacetyl-CoA + CoA in the cytosol. Acetyl-CoA C-acetyltransferase (EC 2.3.1.9), encoded by WP_012921012.1 or WP_012921290.1 or WP_012921346.1 or WP_012922556.1 or WP_012924393.1.
- Acetoacetyl-CoA + H+ + NADH <=> (S)-3-Hydroxybutanoyl-CoA + NAD+ in the cytosol. 3-hydroxyacyl-CoA dehydrogenase (acetoacetyl-CoA) (EC 1.1.1.35), encoded by WP_012922579.1 or WP_085956254.1.
- (S)-3-Hydroxybutanoyl-CoA + NAD+ => Acetoacetyl-CoA + H+ + NADH in the cytosol. 3-hydroxyacyl-CoA dehydrogenase (acetoacetyl-CoA) (EC 1.1.1.35), encoded by WP_012918705.1 or WP_085956254.1.
- Acetoacetyl-CoA + CoA => 2 Acetyl-CoA in the cytosol. 3-ketoacyl-CoA thiolase (EC 2.3.1.9), encoded by WP_012921012.1 or WP_012921346.1.
- Acetyl-CoA + Butanoyl-CoA <=> 3-Oxohexanoyl-CoA + CoA in the cytosol. Acetyl-CoA C-acyltransferase (butanoyl-CoA) (r) (EC 2.3.1.9), encoded by WP_012919852.1 or WP_012921012.1 or WP_012921290.1 or WP_012921346.1.
- 3-Oxohexanoyl-CoA + H+ + NADH <=> (S)-3-Hydroxyhexanoyl-CoA + NAD+ in the cytosol. 3-hydroxyacyl-CoA dehydrogenase (3-oxohexanoyl-CoA) (EC 1.1.1.35), encoded by WP_012922579.1 or WP_085956254.1.
- (S)-3-Hydroxyhexanoyl-CoA + NAD+ => 3-Oxohexanoyl-CoA + H+ + NADH in the cytosol. 3-hydroxyacyl-CoA dehydrogenase (3-oxohexanoyl-CoA) (EC 1.1.1.35), encoded by WP_012918705.1 or WP_085956254.1.
- Acetyl-CoA + Hexanoyl-CoA (n-C6:0CoA) <=> 3-Oxooctanoyl-CoA + CoA in the cytosol. Acetyl-CoA C-acyltransferase (hexanoyl-CoA) (r) (EC 2.3.1.9), encoded by WP_012919852.1 or WP_012921012.1 or WP_012921290.1 or WP_012921346.1.
- 3-Oxooctanoyl-CoA + H+ + NADH <=> (S)-3-Hydroxyoctanoyl-CoA + NAD+ in the cytosol. 3-hydroxyacyl-CoA dehydrogenase (3-oxooctanoyl-CoA) (EC 1.1.1.35), encoded by WP_012922579.1 or WP_085956254.1.
- (S)-3-Hydroxyoctanoyl-CoA + NAD+ => 3-Oxooctanoyl-CoA + H+ + NADH in the cytosol. 3-hydroxyacyl-CoA dehydrogenase (3-oxooctanoyl-CoA) (EC 1.1.1.35), encoded by WP_012918705.1 or WP_085956254.1.
- Acetyl-CoA + Octanoyl-CoA (n-C8:0CoA) <=> 3-Oxodecanoyl-CoA + CoA in the cytosol. Acetyl-CoA C-acyltransferase (octanoyl-CoA) (r) (EC 2.3.1.9), encoded by WP_012919852.1 or WP_012921012.1 or WP_012921290.1 or WP_012921346.1.
- 3-Oxodecanoyl-CoA + H+ + NADH <=> (S)-3-Hydroxydecanoyl-CoA + NAD+ in the cytosol. 3-hydroxyacyl-CoA dehydrogenase (3-oxodecanoyl-CoA) (EC 1.1.1.35), encoded by WP_012922579.1 or WP_085956254.1.
- (S)-3-Hydroxydecanoyl-CoA <=> Trans-Dec-2-enoyl-CoA + H2O in the cytosol. 3-hydroxyacyl-CoA dehydratase (3-hydroxydecanoyl-CoA) (EC 4.2.1.74), encoded by WP_012920921.1 or WP_012921731.1 or WP_012922499.1 or WP_012923068.1 or WP_085956254.1.
- Decanoyl-CoA (n-C10:0CoA) + FAD <=> Trans-Dec-2-enoyl-CoA + FADH2 in the cytosol. Acyl-CoA dehydrogenase (decanoyl-CoA) (EC 1.3.99.3), encoded by WP_012919109.1 or WP_012921725.1 or WP_012922130.1 or WP_012922964.1 or WP_012924376.1.
- (S)-3-Hydroxydecanoyl-CoA + NAD+ => 3-Oxodecanoyl-CoA + H+ + NADH in the cytosol. 3-hydroxyacyl-CoA dehydrogenase (3-oxodecanoyl-CoA) (EC 1.1.1.35), encoded by WP_012918705.1 or WP_085956254.1.
- Acetyl-CoA + Dodecanoyl-CoA (n-C12:0CoA) <=> 3-Oxotetradecanoyl-CoA + CoA in the cytosol. Acetyl-CoA C-acyltransferase (dodecanoyl-CoA) (r) (EC 2.3.1.9), encoded by WP_012921012.1 or WP_012921290.1 or WP_012921346.1.
- 3-Oxotetradecanoyl-CoA + H+ + NADH <=> (S)-3-Hydroxytetradecanoyl-CoA + NAD+ in the cytosol. 3-hydroxyacyl-CoA dehydrogenase (3-oxotetradecanoyl-CoA) (EC 1.1.1.35), encoded by WP_012922579.1 or WP_085956254.1.
- (S)-3-Hydroxytetradecanoyl-CoA + NAD+ => 3-Oxotetradecanoyl-CoA + H+ + NADH in the cytosol. 3-hydroxyacyl-CoA dehydrogenase (3-oxotetradecanoyl-CoA) (EC 1.1.1.35), encoded by WP_012918705.1 or WP_085956254.1.
- Acetyl-CoA + Tetradecanoyl-CoA (n-C14:0CoA) <=> 3-Oxohexadecanoyl-CoA + CoA in the cytosol. Acetyl-CoA C-acyltransferase (tetradecanoyl-CoA) (r) (EC 2.3.1.9), encoded by WP_012919852.1 or WP_012921012.1 or WP_012921290.1 or WP_012921346.1.
- 3-Oxohexadecanoyl-CoA + H+ + NADH <=> (S)-3-Hydroxyhexadecanoyl-CoA + NAD+ in the cytosol. 3-hydroxyacyl-CoA dehydrogenase (3-oxohexadecanoyl-CoA) (EC 1.1.1.35), encoded by WP_012922579.1 or WP_085956254.1.
- (S)-3-Hydroxyhexadecanoyl-CoA + NAD+ => 3-Oxohexadecanoyl-CoA + H+ + NADH in the cytosol. 3-hydroxyacyl-CoA dehydrogenase (3-oxohexadecanoyl-CoA) (EC 1.1.1.35), encoded by WP_012918705.1 or WP_085956254.1.
- 3-Oxooctadecanoyl-CoA + CoA <=> Acetyl-CoA + Palmitoyl-CoA (n-C16:0CoA) in the cytosol. Acetyl-CoA acyltransferase (hexadecanoyl-CoA), (r), encoded by WP_012921012.1 or WP_012921290.1 or WP_012921346.1.
- Acetyl-CoA + ATP + Bicarbonate => ADP + H+ + Malonyl-CoA + Phosphate in the cytosol. Acetyl-CoA carboxylase (EC 6.4.1.2), no gene assigned.
- Acyl carrier protein + Malonyl-CoA <=> CoA + Malonyl-[acyl-carrier protein] in the cytosol. Malonyl-CoA-ACP transacylase (EC 2.3.1.86), encoded by WP_012920193.1 or WP_012920210.1.
- Acetyl-ACP + H+ + Malonyl-[acyl-carrier protein] => Acyl carrier protein + Acetoacetyl-ACP + CO2 in the cytosol. Beta-ketoacyl-ACP synthase (EC 2.3.1.86), encoded by WP_012920190.1 or WP_012923624.1 or WP_012923974.1.
- Acyl carrier protein + Acetyl-CoA <=> Acetyl-ACP + CoA in the cytosol. Acetyl-CoA ACP transacylase (EC 2.3.1.86), encoded by WP_012920190.1 or WP_012923974.1.
- Acetyl-CoA + H+ + Malonyl-[acyl-carrier protein] => Acetoacetyl-ACP + CO2 + CoA in the cytosol. Beta-ketoacyl-ACP synthase (2) (EC 2.3.1.180), encoded by WP_012920190.1 or WP_012923974.1.
- Dodecanoyl-ACP (n-C12:0ACP) + 2 H+ + Malonyl-[acyl-carrier protein] + NADPH => (R)-3-Hydroxytetradecanoyl-[acyl-carrier protein] + Acyl carrier protein + CO2 + NADP+ in the cytosol. 3-hydroxy-myristoyl-ACP synthesis, encoded by WP_012919864.1 and WP_012920190.1.
- H+ + Malonyl-[acyl-carrier protein] => Acetyl-ACP + CO2 in the cytosol. Malonyl-ACP decarboxylase (EC 4.1.1.87), encoded by WP_012920190.1 or WP_012923624.1 or WP_012923974.1.
- 3-Oxododecanoyl-CoA + CoA => Acetyl-CoA + Decanoyl-CoA (n-C10:0CoA) in the cytosol. Acetyl-CoA C-acyltransferase (decanoyl-CoA) (r) (EC 2.3.1.9), encoded by WP_012921012.1 or WP_012921290.1 or WP_012921346.1.
- 3-Oxododecanoyl-CoA + H+ + NADH <=> (S)-3-Hydroxydodecanoyl-CoA + NAD+ in the cytosol. 3-hydroxyacyl-CoA dehydrogenase (3-oxododecanoyl-CoA) (EC 1.1.1.35), encoded by WP_012922579.1 or WP_085956254.1.
- (S)-3-Hydroxydodecanoyl-CoA + NAD+ => 3-Oxododecanoyl-CoA + H+ + NADH in the cytosol. 3-hydroxyacyl-CoA dehydrogenase (3-oxododecanoyl-CoA) (EC 1.1.1.35), encoded by WP_012918705.1 or WP_085956254.1.
- 3-Oxooctadecanoyl-CoA + H+ + NADH <=> (S)-3-Hydroxyoctadecanoyl-CoA + NAD+ in the cytosol. 3-hydroxyacyl-CoA dehydrogenase (3-oxooctadecanoyl-CoA), peroxisomal (EC 1.1.1.35), encoded by WP_012922579.1 or WP_085956254.1.
- (S)-3-Hydroxyoctadecanoyl-CoA + NAD+ => 3-Oxooctadecanoyl-CoA + H+ + NADH in the cytosol. 3-hydroxyacyl-CoA dehydrogenase (3-oxooctadecanoyl-CoA) (EC 1.1.1.35), encoded by WP_085956254.1.

Genes: WP_012921012.1, WP_012921290.1, WP_012921346.1, WP_012922556.1, WP_012924393.1, WP_012919852.1, WP_012919109.1, WP_012921725.1, WP_012922130.1, WP_012922964.1, WP_012924376.1, WP_012920190.1, WP_012923974.1, WP_012920921.1, WP_012921731.1, WP_012922499.1, WP_012923068.1, WP_085956254.1, WP_012922579.1, WP_012918705.1, WP_012923624.1, WP_012919864.1, WP_012920193.1, WP_012920210.1